A KEGG organism pathway
Organism: Methanococcus maripaludis OS7 (Prokaryotes > Archaea > Methanobacteriota > Methanococcus)
Projected from a reference pathway through KEGG orthologs, so not all of it need apply to this organism.

Reactions:
* Hydrogen selenide => Selenophosphoric acid. ATP + Hydrogen selenide + H2O <=> AMP + Selenophosphoric acid + Orthophosphate (R03595, EC 2.7.9.3). Catalysed by selenide, water dikinase: selD (MMOS7_09800).
* L-Seryl-tRNA(Sec) + Selenophosphoric acid => L-Selenocysteinyl-tRNA(Sec). L-Seryl-tRNA(Sec) + Selenophosphoric acid <=> L-Selenocysteinyl-tRNA(Sec) + Orthophosphate (R08219, EC 2.9.1.1). Catalysed by L-seryl-tRNA(Ser) seleniumtransferase: MMOS7_00020.
* O-Phosphoseryl-tRNA(Sec) + Selenophosphoric acid => L-Selenocysteinyl-tRNA(Sec). O-Phosphoseryl-tRNA(Sec) + Selenophosphoric acid + H2O <=> L-Selenocysteinyl-tRNA(Sec) + 2 Orthophosphate (R08224, EC 2.9.1.2). Catalysed by O-phospho-L-seryl-tRNASec:L-selenocysteinyl-tRNA synthase: spcS (MMOS7_06390).
* Selenohomocysteine => L-Selenomethionine. Selenohomocysteine + 5-Methyltetrahydropteroyltri-L-glutamate <=> L-Selenomethionine + Tetrahydropteroyltri-L-glutamate (R09365, EC 2.1.1.14). Catalysed by 5-methyltetrahydropteroyltriglutamate--homocysteine methyltransferase: metE (MMOS7_04160).
* L-Selenomethionine => Selenomethionyl-tRNA(Met). ATP + L-Selenomethionine + tRNA(Met) <=> AMP + Diphosphate + Selenomethionyl-tRNA(Met) (R04773, EC 6.1.1.10). Catalysed by methionyl-tRNA synthetase: metG (MMOS7_03610).
* Selenite => Hydrogen selenide. Hydrogen selenide + 3 NADP+ + 3 H2O <=> Selenite + 3 NADPH + 5 H+ (R03596, EC 1.8.1.9). Catalysed by thioredoxin reductase (NADPH): trxB (MMOS7_10510).
* L-Seryl-tRNA(Sec) => O-Phosphoseryl-tRNA(Sec). L-Seryl-tRNA(Sec) + ATP <=> O-Phosphoseryl-tRNA(Sec) + ADP (R08223, EC 2.7.1.164). Catalysed by O-phosphoseryl-tRNA(Sec) kinase: pstK (MMOS7_15960).
* Methylselenic acid => Methaneselenol. 2 NADPH + 2 H+ + Methylselenic acid <=> 2 NADP+ + 2 H2O + Methaneselenol (R09372, EC 1.8.1.9). Catalysed by thioredoxin reductase (NADPH): trxB.

Name of this pathway: Selenocompound metabolism - Methanococcus maripaludis OS7
KEGG pathway mmao00450
Class: Metabolism > Metabolism of other amino acids
